A KEGG organism pathway
Organism: Pseudoalteromonas rubra (Prokaryotes > Bacteria > other Gammaproteobacteria > Pseudoalteromonas)
Derived from the reference map by orthology, which does not show that the pathway is active here.

Genes:
- secY (AT705_11010): preprotein translocase subunit SecY [K03076]
- AT705_13440: preprotein translocase subunit SecE [K03073]
- AT705_00385: preprotein translocase subunit SecG [K03075]
- AT705_14190: preprotein translocase subunit SecD [K03072]
- secD (AT705_14750): preprotein translocase subunit SecD [K03072]
- AT705_14195: preprotein translocase subunit SecF [K03074]
- AT705_14755: preprotein translocase subunit SecF [K03074]
- yajC (AT705_14745): preprotein translocase subunit YajC [K03210]
- AT705_12150: preprotein translocase YidC [K03217]
- secA (AT705_10040): preprotein translocase subunit SecA [K03070; EC 7.4.2.8]
- AT705_09295: preprotein translocase subunit SecB [K03071]
- AT705_06260: signal recognition particle [K03106; EC 3.6.5.4]
- AT705_11445: preprotein translocase subunit TatA [K03116]
- AT705_19405: hypothetical protein [K03116]
- AT705_11450: translocase [K03117]
- AT705_11455: twin-arginine protein translocation system subunit TatC [K03118]
- AT705_05965: S26 family signal peptidase [K03100; EC 3.4.21.89]
- AT705_06370: lipoprotein signal peptidase [K03101; EC 3.4.23.36]
- AT705_11640: signal peptidase II [K03101; EC 3.4.23.36]

This pathway is Protein export - Pseudoalteromonas rubra.
KEGG pathway prr03060
Class: Genetic Information Processing > Folding, sorting and degradation
